AGORA2 Eggerthella lenta 11C: Glyoxylate and dicarboxylate metabolism
Organism: Eggerthella lenta 11C
7 reactions and 68 genes.

reaction | equation | compartment | EC | gene rule | PMID
2H3OGL: 2-Hydroxy-3-oxoadipate glyoxylate-lyase (carboxylating) | 2-Hydroxy-3-oxoadipate + CO2 <-> 2-Oxoglutarate + glyoxylate + H+ | cytosol | - | Eggerthella_lenta_11C.CDS.864 or Eggerthella_lenta_11C.CDS.864_CDS | -
GLXO1: Glyoxylate Oxidase | glyoxylate + H2O + NAD+ -> 2 H+ + NADH + oxalate(2-) | cytosol | - | Eggerthella_lenta_11C.CDS.2702 or Eggerthella_lenta_11C.CDS.2702_CDS | -
FDH: Formate Dehydrogenase | Formate + NAD+ -> CO2 + NADH | cytosol | 1.2.1.2 | (Eggerthella_lenta_11C.CDS.1110 or Eggerthella_lenta_11C.CDS.1110_CDS or Eggerthella_lenta_11C.CDS.1111 or Eggerthella_lenta_11C.CDS.1111_CDS) or (Eggerthella_lenta_11C.CDS.1318 or Eggerthella_lenta_11C.CDS.1318_CDS) or (Eggerthella_lenta_11C.CDS.3274_CDS or Eggerthella_lenta_11C.CDS.2114_CDS or Eggerthella_lenta_11C.CDS.2089 or Eggerthella_lenta_11C.CDS.3066_CDS or Eggerthella_lenta_11C.CDS.451_CDS or Eggerthella_lenta_11C.CDS.2972_CDS or Eggerthella_lenta_11C.CDS.3053 or Eggerthella_lenta_11C.CDS.3274 or Eggerthella_lenta_11C.CDS.1949_CDS or Eggerthella_lenta_11C.CDS.451 or Eggerthella_lenta_11C.CDS.2089_CDS or Eggerthella_lenta_11C.CDS.319_CDS or Eggerthella_lenta_11C.CDS.2618_CDS or Eggerthella_lenta_11C.CDS.3057_CDS or Eggerthella_lenta_11C.CDS.2635 or Eggerthella_lenta_11C.CDS.2026 or Eggerthella_lenta_11C.CDS.1966 or Eggerthella_lenta_11C.CDS.2232_CDS or Eggerthella_lenta_11C.CDS.3049 or Eggerthella_lenta_11C.CDS.319 or Eggerthella_lenta_11C.CDS.3212_CDS or Eggerthella_lenta_11C.CDS.2243 or Eggerthella_lenta_11C.CDS.1966_CDS or Eggerthella_lenta_11C.CDS.3066 or Eggerthella_lenta_11C.CDS.2975_CDS or Eggerthella_lenta_11C.CDS.2026_CDS or Eggerthella_lenta_11C.CDS.3053_CDS or Eggerthella_lenta_11C.CDS.3042_CDS or Eggerthella_lenta_11C.CDS.2618 or Eggerthella_lenta_11C.CDS.2975 or Eggerthella_lenta_11C.CDS.2972 or Eggerthella_lenta_11C.CDS.787 or Eggerthella_lenta_11C.CDS.2647 or Eggerthella_lenta_11C.CDS.3042 or Eggerthella_lenta_11C.CDS.2114 or Eggerthella_lenta_11C.CDS.3049_CDS or Eggerthella_lenta_11C.CDS.1949 or Eggerthella_lenta_11C.CDS.787_CDS or Eggerthella_lenta_11C.CDS.2243_CDS or Eggerthella_lenta_11C.CDS.3057 or Eggerthella_lenta_11C.CDS.2232 or Eggerthella_lenta_11C.CDS.3212 or Eggerthella_lenta_11C.CDS.2647_CDS or Eggerthella_lenta_11C.CDS.2635_CDS) or (Eggerthella_lenta_11C.CDS.1115 or Eggerthella_lenta_11C.CDS.2672_CDS or Eggerthella_lenta_11C.CDS.2672 or Eggerthella_lenta_11C.CDS.1115_CDS) | -
GCALDL: Glycoaldehyde:CO2 ligase | CO2 + glycolaldehyde -> H+ + 3-hydroxypyruvate | cytosol | 4.1.1.40 | Eggerthella_lenta_11C.CDS.3197_CDS or Eggerthella_lenta_11C.CDS.3197 or Eggerthella_lenta_11C.CDS.81 or Eggerthella_lenta_11C.CDS.81_CDS | -
GLYCK2: Glycerate Kinase | ATP + D-glycerate -> D-Glycerate 2-phosphate + ADP + H+ | cytosol | 2.7.1.165, 2.7.1.31 | Eggerthella_lenta_11C.CDS.844 or Eggerthella_lenta_11C.CDS.844_CDS | -
PGLYCP: Phosphoglycolate Phosphatase | 2-phosphonatoglycolate(3-) + H2O -> glycolate + phosphate | cytosol | 3.1.3.18 | Eggerthella_lenta_11C.CDS.2156_CDS or Eggerthella_lenta_11C.CDS.2156 | -
TARTD: L(+)-tartrate dehydratase | L-tartrate -> H2O + Oxaloacetate | cytosol | 4.2.1.32 | Eggerthella_lenta_11C.CDS.2260_CDS or Eggerthella_lenta_11C.CDS.2260 | -